# Protein modification > phosphorylation > TKL protein kinase superfamily > RLCK-VII receptor-like protein kinase families > receptor-like protein kinase (RLCK-VIIb)

Organism: Avicennia marina
Source: MapMan bin assignment (PLAZA 5.0)

Genes assigned to this bin (1):
- MSTRG.612

Identifier: 18.4.1.37.2
Parent bin: Protein modification > phosphorylation > TKL protein kinase superfamily > RLCK-VII receptor-like protein kinase families
